DTDP-L-rhamnose biosynthesis in Lentzea albida

Class: Carbohydrate biosynthesis. Proteins placed by automatic annotation (unreviewed entries).

Other members. Genes: SAMN04488000_104112 (A0A1H9IB63)
